A KEGG organism pathway
Organism: Cannabis sativa (hemp) (Eukaryotes > Plants > Eudicots > Hemp family)
The steps and any description are KEGG's general ones. This genome's genes are matched to them by orthology.

Reaction sequence 1:
(1) Geranylgeranyl diphosphate <=> ent-Copalyl diphosphate (R02068, EC 5.5.1.13). Catalysed by ent-copalyl diphosphate synthase: 115703738.
(2) ent-Copalyl diphosphate => ent-Kaurene. ent-Copalyl diphosphate <=> ent-Kaurene + Diphosphate (R05092, EC 4.2.3.19). Catalysed by ent-kaurene synthase: 115712980.
(3) ent-Kaurene => Kaur-16-en-18-ol. ent-Kaurene + [Reduced NADPH---hemoprotein reductase] + Oxygen <=> Kaur-16-en-18-ol + [Oxidized NADPH---hemoprotein reductase] + H2O (R06291, EC 1.14.14.86). Catalysed by ent-kaurene oxidase: 115695692.
(4) Kaur-16-en-18-ol => Kaur-16-en-18-al. Kaur-16-en-18-ol + [Reduced NADPH---hemoprotein reductase] + Oxygen <=> Kaur-16-en-18-al + [Oxidized NADPH---hemoprotein reductase] + 2 H2O (R06292, EC 1.14.14.86). Catalysed by ent-kaurene oxidase: 115695692.
(5) Kaur-16-en-18-al => Kaur-16-en-18-oic acid. Kaur-16-en-18-al + [Reduced NADPH---hemoprotein reductase] + Oxygen <=> Kaur-16-en-18-oic acid + [Oxidized NADPH---hemoprotein reductase] + H2O (R06293, EC 1.14.14.86). Catalysed by ent-kaurene oxidase: 115695692.
(6) Kaur-16-en-18-oic acid => ent-7alpha-Hydroxykaur-16-en-19-oic acid. Kaur-16-en-18-oic acid + [Reduced NADPH---hemoprotein reductase] + Oxygen <=> ent-7alpha-Hydroxykaur-16-en-19-oic acid + [Oxidized NADPH---hemoprotein reductase] + H2O (R06294, EC 1.14.14.107). Catalysed by ent-kaurenoic acid monooxygenase: 115710887, 115715978.
(7) ent-7alpha-Hydroxykaur-16-en-19-oic acid => Gibberellin A12 aldehyde. ent-7alpha-Hydroxykaur-16-en-19-oic acid + [Reduced NADPH---hemoprotein reductase] + Oxygen <=> Gibberellin A12 aldehyde + [Oxidized NADPH---hemoprotein reductase] + 2 H2O (R06295, EC 1.14.14.107). Catalysed by ent-kaurenoic acid monooxygenase: 115710887, 115715978.
(8) Gibberellin A12 aldehyde => Gibberellin A12. Gibberellin A12 aldehyde + [Reduced NADPH---hemoprotein reductase] + Oxygen <=> Gibberellin A12 + [Oxidized NADPH---hemoprotein reductase] + H2O (R06297, EC 1.14.14.107). Catalysed by ent-kaurenoic acid monooxygenase: 115710887, 115715978.

Reaction sequence 2:
(1) Gibberellin A12 => Gibberellin A15 open lactone. Gibberellin A12 + 2-Oxoglutarate + Oxygen <=> Gibberellin A15 open lactone + Succinate + CO2 (R06322, EC 1.14.11.12). Catalysed by gibberellin-44 dioxygenase: 115694716, 115704439, 115712114, 115715725, 115716895.
(2) Gibberellin A15 open lactone => Gibberellin A24. Gibberellin A15 open lactone + 2-Oxoglutarate + Oxygen <=> Gibberellin A24 + Succinate + CO2 + H2O (R06323, EC 1.14.11.12). Catalysed by gibberellin-44 dioxygenase: 115694716, 115704439, 115712114, 115715725, 115716895.
(3) Gibberellin A24 => Gibberellin A9. Gibberellin A24 <=> Gibberellin A9 + CO2 (R06326, EC 1.14.11.12). Catalysed by gibberellin-44 dioxygenase: 115694716, 115704439, 115712114, 115715725, 115716895.
(4) Gibberellin A9 => Gibberellin A4. Gibberellin A9 + 2-Oxoglutarate + Oxygen <=> Gibberellin A4 + Succinate + CO2 (R06336, EC 1.14.11.15). Catalysed by gibberellin 3beta-dioxygenase: 115704454, 115705300, 115720796, 115720809, 133034677.
(5) New starting compound: Gibberellin A53 => Gibberellin A44 diacid. Gibberellin A53 + 2-Oxoglutarate + Oxygen <=> Gibberellin A44 diacid + Succinate + CO2 (R05097, EC 1.14.11.12). Catalysed by gibberellin-44 dioxygenase: 115694716, 115704439, 115712114, 115715725, 115716895.
(6) Gibberellin A44 diacid => Gibberellin A19. Gibberellin A44 diacid + 2-Oxoglutarate + Oxygen <=> Gibberellin A19 + Succinate + CO2 + H2O (R03806, EC 1.14.11.12). Catalysed by gibberellin-44 dioxygenase: 115694716, 115704439, 115712114, 115715725, 115716895.
(7) Gibberellin A19 => Gibberellin A20. Gibberellin A19 + 2 2-Oxoglutarate + 2 Oxygen <=> Gibberellin A20 + 3 CO2 + 2 Succinate + H2O (R03807, EC 1.14.11.12). Catalysed by gibberellin-44 dioxygenase: 115694716, 115704439, 115712114, 115715725, 115716895.
(8) Gibberellin A20 => Gibberellin A1. Gibberellin A20 + 2-Oxoglutarate + Oxygen <=> Gibberellin A1 + Succinate + CO2 (R03009, EC 1.14.11.15). Catalysed by gibberellin 3beta-dioxygenase: 115704454, 115705300, 115720796, 115720809, 133034677.

Further reactions:
- Geranylgeranyl diphosphate <=> (E,E)-Geranyllinalool. Geranylgeranyl diphosphate + H2O <=> (E,E)-Geranyllinalool + Diphosphate (R10533, EC 4.2.3.144). Catalysed by geranyllinalool synthase: 115696241, 115696242.
- ent-7alpha-Hydroxykaur-16-en-19-oic acid => 6beta,7beta-Dihydroxykaurenoic acid. ent-7alpha-Hydroxykaur-16-en-19-oic acid + [Reduced NADPH---hemoprotein reductase] + Oxygen <=> 6beta,7beta-Dihydroxykaurenoic acid + [Oxidized NADPH---hemoprotein reductase] + H2O (R06296, EC 1.14.14.107). Catalysed by ent-kaurenoic acid monooxygenase: 115710887, 115715978.
- Gibberellin A4 => Gibberellin A34. Gibberellin A4 + 2-Oxoglutarate + Oxygen <=> Gibberellin A34 + Succinate + CO2 (R06338, EC 1.14.11.13). Catalysed by gibberellin 2beta-dioxygenase: 115696581, 115704443, 115706670, 115723423, 133032535.
- Gibberellin A34 <=> Gibberellin A34-catabolite (R06342, EC 1.14.11.13). Catalysed by gibberellin 2beta-dioxygenase: 115696581, 115704443, 115706670, 115723423, 133032535.
- Gibberellin A1 => Gibberellin A8. Gibberellin A1 + 2-Oxoglutarate + Oxygen <=> Gibberellin A8 + Succinate + CO2 (R03008, EC 1.14.11.13). Catalysed by gibberellin 2beta-dioxygenase: 115696581, 115704443, 115706670, 115723423, 133032535.
- Gibberellin A8 <=> Gibberellin A8-catabolite (R06345, EC 1.14.11.13). Catalysed by gibberellin 2beta-dioxygenase: 115696581, 115704443, 115706670, 115723423, 133032535.
- Gibberellin A20 => Gibberellin A29. Gibberellin A20 + 2-Oxoglutarate + Oxygen <=> Gibberellin A29 + Succinate + CO2 (R03809, EC 1.14.11.13). Catalysed by gibberellin 2beta-dioxygenase: 115696581, 115704443, 115706670, 115723423, 133032535.
- Gibberellin A29 <=> Gibberellin A29-catabolite (R06344, EC 1.14.11.13). Catalysed by gibberellin 2beta-dioxygenase: 115696581, 115704443, 115706670, 115723423, 133032535.
- Gibberellin A9 => Gibberellin A51. Gibberellin A9 + 2-Oxoglutarate + Oxygen <=> Gibberellin A51 + Succinate + CO2 (R06337, EC 1.14.11.13). Catalysed by gibberellin 2beta-dioxygenase: 115696581, 115704443, 115706670, 115723423, 133032535.
- Gibberellin A51 <=> Gibberellin A51-catabolite (R06343, EC 1.14.11.13). Catalysed by gibberellin 2beta-dioxygenase: 115696581, 115704443, 115706670, 115723423, 133032535.

This pathway is Diterpenoid biosynthesis - Cannabis sativa (hemp).
KEGG pathway csav00904
Class: Metabolism > Metabolism of terpenoids and polyketides

Modules complete in this genome:
- Gibberellin A12 biosynthesis, plants, GAPP => GA12 (M00927)
- Gibberellin A4/A1 biosynthesis, plants, GA12/GA53 => GA4/GA1 (M00928)
